A KEGG organism pathway
Organism: Pseudomonas hamedanensis (Prokaryotes > Bacteria > other Gammaproteobacteria > Pseudomonas)
Projected from a reference pathway through KEGG orthologs, so not all of it need apply to this organism.
Only part of this genome's gene assignments is listed here.

## Reactions
L-Tyrosine => L-Tyrosyl-tRNA(Tyr). ATP + L-Tyrosine + tRNA(Tyr) <=> AMP + Diphosphate + L-Tyrosyl-tRNA(Tyr) (R02918, EC 6.1.1.1). Catalysed by tyrosyl-tRNA synthetase: tyrS (HU739_026235).
L-Alanine => L-Alanyl-tRNA. ATP + L-Alanine + tRNA(Ala) <=> AMP + Diphosphate + L-Alanyl-tRNA (R03038, EC 6.1.1.7). Catalysed by alanyl-tRNA synthetase: alaS (HU739_022035).
L-Arginine => L-Arginyl-tRNA(Arg). ATP + L-Arginine + tRNA(Arg) <=> AMP + Diphosphate + L-Arginyl-tRNA(Arg) (R03646, EC 6.1.1.19). Catalysed by arginyl-tRNA synthetase: argS (HU739_015585).
L-Asparagine => L-Asparaginyl-tRNA(Asn). ATP + L-Asparagine + tRNA(Asn) <=> AMP + Diphosphate + L-Asparaginyl-tRNA(Asn) (R03648, EC 6.1.1.22). Catalysed by asparaginyl-tRNA synthetase: HU739_016525.
L-Asparaginyl-tRNA(Asn) => L-Aspartyl-tRNA(Asn). L-Asparaginyl-tRNA(Asn) + L-Glutamate + Orthophosphate + ADP <=> L-Aspartyl-tRNA(Asn) + L-Glutamine + ATP + H2O (R04212, EC 6.3.5.6). Catalysed by aspartyl-tRNA(Asn)/glutamyl-tRNA(Gln) amidotransferase subunit A: gatA (HU739_013310); aspartyl-tRNA(Asn)/glutamyl-tRNA(Gln) amidotransferase subunit B: gatB (HU739_013315); aspartyl-tRNA(Asn)/glutamyl-tRNA(Gln) amidotransferase subunit C: gatC (HU739_013305).
L-Cysteine => L-Cysteinyl-tRNA(Cys). ATP + L-Cysteine + tRNA(Cys) <=> AMP + Diphosphate + L-Cysteinyl-tRNA(Cys) (R03650, EC 6.1.1.16). Catalysed by cysteinyl-tRNA synthetase: cysS (HU739_001315).
L-Glutamine => Glutaminyl-tRNA. ATP + L-Glutamine + tRNA(Gln) <=> AMP + Diphosphate + Glutaminyl-tRNA (R03652, EC 6.1.1.18). Catalysed by glutaminyl-tRNA synthetase: HU739_001310.
Glutaminyl-tRNA => L-Glutamyl-tRNA(Gln). Glutaminyl-tRNA + L-Glutamate + Orthophosphate + ADP <=> L-Glutamyl-tRNA(Gln) + L-Glutamine + ATP + H2O (R03905, EC 6.3.5.7). Catalysed by aspartyl-tRNA(Asn)/glutamyl-tRNA(Gln) amidotransferase subunit A: gatA; aspartyl-tRNA(Asn)/glutamyl-tRNA(Gln) amidotransferase subunit B: gatB; aspartyl-tRNA(Asn)/glutamyl-tRNA(Gln) amidotransferase subunit C: gatC.
Glycine => Glycyl-tRNA(Gly). ATP + Glycine + tRNA(Gly) <=> AMP + Diphosphate + Glycyl-tRNA(Gly) (R03654, EC 6.1.1.14). Catalysed by glycyl-tRNA synthetase alpha chain: glyQ (HU739_017575); glycyl-tRNA synthetase beta chain: glyS (HU739_017580).
L-Histidine => L-Histidyl-tRNA(His). ATP + L-Histidine + tRNA(His) <=> AMP + Diphosphate + L-Histidyl-tRNA(His) (R03655, EC 6.1.1.21). Catalysed by histidyl-tRNA synthetase: hisS (HU739_023675).
L-Isoleucine => L-Isoleucyl-tRNA(Ile). ATP + L-Isoleucine + tRNA(Ile) <=> AMP + Diphosphate + L-Isoleucyl-tRNA(Ile) (R03656, EC 6.1.1.5). Catalysed by isoleucyl-tRNA synthetase: ileS (HU739_024980).
L-Leucine => L-Leucyl-tRNA. ATP + L-Leucine + tRNA(Leu) <=> AMP + Diphosphate + L-Leucyl-tRNA (R03657, EC 6.1.1.4). Catalysed by leucyl-tRNA synthetase: leuS (HU739_025450).
L-Lysine => L-Lysyl-tRNA. ATP + L-Lysine + tRNA(Lys) <=> AMP + Diphosphate + L-Lysyl-tRNA (R03658, EC 6.1.1.6). Catalysed by lysyl-tRNA synthetase, class II: lysS (HU739_012210).
L-Methionine => L-Methionyl-tRNA. ATP + L-Methionine + tRNA(Met) <=> AMP + Diphosphate + L-Methionyl-tRNA (R03659, EC 6.1.1.10). Catalysed by methionyl-tRNA synthetase: metG (HU739_023195).
L-Methionyl-tRNA + 10-Formyltetrahydrofolate <=> Tetrahydrofolate + N-Formylmethionyl-tRNA (R03940, EC 2.1.2.9). Catalysed by methionyl-tRNA formyltransferase: fmt (HU739_017540).
L-Phenylalanine => L-Phenylalanyl-tRNA(Phe). ATP + L-Phenylalanine + tRNA(Phe) <=> AMP + Diphosphate + L-Phenylalanyl-tRNA(Phe) (R03660, EC 6.1.1.20). Catalysed by phenylalanyl-tRNA synthetase alpha chain: pheS (HU739_007850), HU739_018710; phenylalanyl-tRNA synthetase beta chain: pheT (HU739_007845).
L-Proline => L-Prolyl-tRNA(Pro). ATP + L-Proline + tRNA(Pro) <=> AMP + Diphosphate + L-Prolyl-tRNA(Pro) (R03661, EC 6.1.1.15). Catalysed by prolyl-tRNA synthetase: HU739_011510.
L-Serine => L-Seryl-tRNA(Ser). ATP + L-Serine + tRNA(Ser) <=> AMP + Diphosphate + L-Seryl-tRNA(Ser) (R03662, EC 6.1.1.11). Catalysed by seryl-tRNA synthetase: serS (HU739_001555).
L-Threonine => L-Threonyl-tRNA(Thr). ATP + L-Threonine + tRNA(Thr) <=> AMP + Diphosphate + L-Threonyl-tRNA(Thr) (R03663, EC 6.1.1.3). Catalysed by threonyl-tRNA synthetase: thrS (HU739_007870).
L-Tryptophan => L-Tryptophanyl-tRNA(Trp). ATP + L-Tryptophan + tRNA(Trp) <=> AMP + Diphosphate + L-Tryptophanyl-tRNA(Trp) (R03664, EC 6.1.1.2). Catalysed by tryptophanyl-tRNA synthetase: HU739_024165.
L-Valine => L-Valyl-tRNA(Val). ATP + L-Valine + tRNA(Val) <=> AMP + Diphosphate + L-Valyl-tRNA(Val) (R03665, EC 6.1.1.9). Catalysed by valyl-tRNA synthetase: HU739_012560.
L-Aspartate => L-Aspartyl-tRNA(Asp). tRNA(Asp) + L-Aspartate + ATP <=> L-Aspartyl-tRNA(Asp) + Diphosphate + AMP (R05577, EC 6.1.1.12). Catalysed by aspartyl-tRNA synthetase: aspS (HU739_022730).
L-Glutamate => L-Glutamyl-tRNA(Glu). tRNA(Glu) + L-Glutamate + ATP <=> L-Glutamyl-tRNA(Glu) + Diphosphate + AMP (R05578, EC 6.1.1.17). Catalysed by glutamyl-tRNA synthetase: gltX (HU739_008195).
L-Serine => L-Seryl-tRNA(Sec). ATP + L-Serine + tRNA(Sec) <=> AMP + Diphosphate + L-Seryl-tRNA(Sec) (R08218, EC 6.1.1.11). Catalysed by seryl-tRNA synthetase: serS.

## Other genes on the map
HU739_008220: tRNA-Asn [K14220]
HU739_016005: tRNA-Phe [K14231]
HU739_026170: tRNA-Trp [K14235]

Name of this pathway: Aminoacyl-tRNA biosynthesis - Pseudomonas hamedanensis
KEGG pathway phv00970
Class: Genetic Information Processing > Translation
